AMP biosynthesis via de novo pathway in Blastococcus saxobsidens

Class: Purine metabolism. Proteins placed by automatic annotation (unreviewed entries).

Sub-pathway: AMP from IMP
Step 1 of 2: adenylosuccinate synthase (EC 6.3.4.4). Genes: purA (BKA19_3196, A0A4Q7Y8P0)
  IMP + L-aspartate + GTP = N(6)-(1,2-dicarboxyethyl)-AMP + GDP + phosphate + 2 H(+) [RHEA:15753]
Step 2 of 2: adenylosuccinate lyase (EC 4.3.2.2). Genes: BKA19_3178 (A0A4Q7Y8X6)
  (2S)-2-[5-amino-1-(5-phospho-beta-D-ribosyl)imidazole-4-carboxamido]succinate = 5-amino-1-(5-phospho-beta-D-ribosyl)imidazole-4-carboxamide + fumarate [RHEA:23920]
  N(6)-(1,2-dicarboxyethyl)-AMP = fumarate + AMP [RHEA:16853]
